Organism: Bombyx mori. Proteins placed by automatic annotation (unreviewed entries).

Sub-pathway: acetoacetate and fumarate from L-phenylalanine
Step 1 of 6: phenylalanine 4-monooxygenase (EC 1.14.16.1). Genes: PAH (F2VQ04)
  (6R)-L-erythro-5,6,7,8-tetrahydrobiopterin + L-phenylalanine + O2 = (4aS,6R)-4a-hydroxy-L-erythro-5,6,7,8-tetrahydrobiopterin + L-tyrosine [RHEA:20273]
Step 5 of 6: maleylacetoacetate isomerase (EC 5.2.1.2). Genes: A5HSJ9, zeta-class gst (B9X0K6), Q1HPS2
  4-maleylacetoacetate = 4-fumarylacetoacetate [RHEA:14817]
Step 5 of 6: maleylacetoacetate isomerase (EC 5.2.1.2); glutathione transferase (EC 2.5.1.18). Genes: Q2I0J4
  4-maleylacetoacetate = 4-fumarylacetoacetate [RHEA:14817]
  RX + glutathione = an S-substituted glutathione + a halide anion + H(+) [RHEA:16437]
Step 6 of 6: fumarylacetoacetase (EC 3.7.1.2). Genes: Q2F699
  4-fumarylacetoacetate + H2O = acetoacetate + fumarate + H(+) [RHEA:10244]

Not placed at a step:
Other members. Genes: 693082 (A0A8R1TB45), 692997 (A0A8R1XET2), 732992 (A0A8R1XI07), 101742825 (A0A8R1XKZ9)

Pathway: L-phenylalanine degradation (amino-acid degradation) in Bombyx mori.
